Organism: Lactuca sativa
Source: MapMan bin assignment (PLAZA 5.0)

Subgroup 1 (6):
Lsat_1_v5_gn_7_43100, Lsat_1_v5_gn_7_45841, Lsat_1_v5_gn_7_83320, Lsat_1_v5_gn_8_62900, Lsat_1_v5_gn_7_101440, Lsat_1_v5_gn_9_120441

MapMan bin: Protein modification > lipidation > Cys-linked S-acylation
Identifier: 18.3.3
Parent bin: Protein modification > lipidation
Child terms with annotated genes: Protein modification > lipidation > Cys-linked S-acylation > protein S-acyltransferase (6)
